AGORA2 Parabacteroides distasonis ERR1022330: Lysine metabolism
Organism: Parabacteroides distasonis ERR1022330
7 reactions and 4 genes.
Reactions are grouped by the subsystem they have in other AGORA2 strains.

- LL-2,6-Diaminoheptanedioate + 2-Oxoglutarate ⇌ L-glutamate + H2O + H+ + 2,3,4,5-Tetrahydrodipicolinate in the cytoplasm. L,L-diaminopimelate aminotransferase (EC 2.6.1.83), encoded by ERR1022330.contigs.RAST.CDS.1482.
- 2,3-Dihydrodipicolinate + H+ + NADPH ⇌ NADP+ + 2,3,4,5-Tetrahydrodipicolinate in the cytoplasm. Dihydrodipicolinate reductase (NADPH), reversible (EC 1.3.1.26), no gene assigned.
- LL-2,6-Diaminoheptanedioate ⇌ meso-2,6-Diaminoheptanedioate in the cytoplasm. diaminopimelate epimerase (EC 5.1.1.7), encoded by ERR1022330.contigs.RAST.CDS.1481.
- meso-2,6-Diaminoheptanedioate + H+ → CO2 + L-lysine in the cytoplasm. diaminopimelate decarboxylase (EC 4.1.1.20), encoded by ERR1022330.contigs.RAST.CDS.1270.
- L-lysine ⇌ (3S)-3,6-Diaminohexanoate in the cytoplasm. Lysine 2,3-aminomutase (EC 5.4.3.2), encoded by ERR1022330.contigs.RAST.CDS.302.
- L-Aspartate 4-semialdehyde + Pyruvate → 2,3-Dihydrodipicolinate + 2 H2O + H+ in the cytoplasm. dihydrodipicolinate synthase (EC 4.3.3.7), no gene assigned.
- L-2-Amino-6-oxopimelate → H2O + H+ + 2,3,4,5-Tetrahydrodipicolinate in the cytoplasm. L-2-Amino-6-oxopimelate conversion to 2,3,4,5-Tetrahydrodipicolinate (spontaneous), no gene assigned.